# Galactose metabolism - Actinidia eriantha (wild kiwifruit)
KEGG pathway aew00052
Organism: Actinidia eriantha (wild kiwifruit) (Eukaryotes > Plants > Eudicots > Actinidiaceae)
Genes are placed on KEGG's reference pathway by orthology. The organism may not use every step.
Class: Metabolism > Carbohydrate metabolism

[Galactose degradation, Leloir pathway, galactose => alpha-D-glucose-1P (module M00632, partly present)]
(1) D-Galactose <=> alpha-D-Galactose (R10619, EC 5.1.3.3). Catalysed by aldose 1-epimerase: 130750395, 130754527, 130761325, 130766834, 130774656.
(2) alpha-D-Galactose => alpha-D-Galactose 1-phosphate. Reaction R01092. No gene is listed for this step.
(3) alpha-D-Galactose 1-phosphate + UDP-glucose <=> UDP-alpha-D-galactose + D-Glucose 1-phosphate. UDP-glucose + alpha-D-Galactose 1-phosphate <=> D-Glucose 1-phosphate + UDP-alpha-D-galactose (R00955, EC 2.7.7.12). Catalysed by UDPglucose--hexose-1-phosphate uridylyltransferase: 130784768.
(4) UDP-alpha-D-galactose <=> UDP-glucose. UDP-glucose <=> UDP-alpha-D-galactose (R00291, EC 5.1.3.2). Catalysed by UDP-glucose 4-epimerase: 130765161, 130773115, 130793444, 130794788.

[Further reactions]
D-Tagatose 6-phosphate <=> D-Tagatose 1,6-bisphosphate. D-Tagatose 6-phosphate + ATP <=> D-Tagatose 1,6-bisphosphate + ADP (R03236, EC 2.7.1.11). Catalysed by 6-phosphofructokinase 1: PFK2 (130753745), 130765835, 130767083, PFK4 (130769375), 130778191, 130781294, 130784367, 130785212, 130788282.
D-Tagatose 6-phosphate <=> D-Tagatose 1,6-bisphosphate. CTP + D-Tagatose 6-phosphate <=> CDP + D-Tagatose 1,6-bisphosphate (R03237, EC 2.7.1.11). Catalysed by 6-phosphofructokinase 1: PFK2, 130765835, 130767083, PFK4, 130778191, 130781294, 130784367, 130785212, 130788282.
D-Tagatose 6-phosphate <=> D-Tagatose 1,6-bisphosphate. UTP + D-Tagatose 6-phosphate <=> UDP + D-Tagatose 1,6-bisphosphate (R03238, EC 2.7.1.11). Catalysed by 6-phosphofructokinase 1: PFK2, 130765835, 130767083, PFK4, 130778191, 130781294, 130784367, 130785212, 130788282.
D-Tagatose 6-phosphate <=> D-Tagatose 1,6-bisphosphate. ITP + D-Tagatose 6-phosphate <=> IDP + D-Tagatose 1,6-bisphosphate (R03239, EC 2.7.1.11). Catalysed by 6-phosphofructokinase 1: PFK2, 130765835, 130767083, PFK4, 130778191, 130781294, 130784367, 130785212, 130788282.
alpha-D-Galactose 1-phosphate <=> UDP-alpha-D-galactose. UTP + alpha-D-Galactose 1-phosphate <=> Diphosphate + UDP-alpha-D-galactose (R00502, EC 2.7.7.64). Catalysed by UDP-sugar pyrophosphorylase: 130758359, 130776324.
Lactose => alpha-D-Glucose + D-Galactose. Lactose + H2O <=> alpha-D-Glucose + D-Galactose (R01678, EC 3.2.1.23). Catalysed by beta-galactosidase: 130785881.
alpha-D-Glucose <=> alpha-D-Glucose 6-phosphate. ATP + alpha-D-Glucose <=> ADP + alpha-D-Glucose 6-phosphate (R01786, EC 2.7.1.1). Catalysed by hexokinase: HXK1 (130757332), 130758902, 130761442, 130767172, HKL3 (130768409), 130770130, 130776056, 130784350, 130784463, 130788801.
Galactan => D-Galactose. Galactan + H2O <=> D-Galactose + Galactan (R01105, EC 3.2.1.23). Catalysed by beta-galactosidase: 130785881.
UDP-alpha-D-galactose => alpha-D-Galactosyl-(1->3)-1D-myo-inositol. UDP-alpha-D-galactose + myo-Inositol <=> UDP + alpha-D-Galactosyl-(1->3)-1D-myo-inositol (R01192, EC 2.4.1.123). Catalysed by inositol 3-alpha-galactosyltransferase: 130759223, 130760249, 130772297, 130778445, 130778573, 130786541, 130791209.
alpha-D-Galactosyl-(1->3)-1D-myo-inositol <=> D-Galactose + myo-Inositol. alpha-D-Galactosyl-(1->3)-1D-myo-inositol + H2O <=> myo-Inositol + D-Galactose (R01194, EC 3.2.1.22). Catalysed by alpha-galactosidase: 130749957, 130763262, 130765112, 130769885, 130792314.
Sucrose + alpha-D-Galactosyl-(1->3)-1D-myo-inositol => Raffinose. alpha-D-Galactosyl-(1->3)-1D-myo-inositol + Sucrose <=> myo-Inositol + Raffinose (R02411, EC 2.4.1.82). Catalysed by raffinose synthase: SIP1 (130751961), 130761218, 130761227, 130769083, 130777699, 130781719, 130785038, DIN10 (130791507).
Raffinose => Sucrose. Raffinose + H2O <=> D-Galactose + Sucrose (R01103, EC 3.2.1.22). Catalysed by alpha-galactosidase: 130749957, 130763262, 130765112, 130769885, 130792314.
Sucrose => D-Glucose + D-Fructose. Sucrose + H2O <=> D-Fructose + D-Glucose (R00801, EC 3.2.1.20, 3.2.1.26). Catalysed by alpha-glucosidase: 130786881; beta-fructofuranosidase: 130750221, 130753066, 130764350, 130769054, 130774681, 130789361.
Raffinose => Melibiose. Raffinose + H2O <=> Melibiose + D-Fructose (R02410, EC 3.2.1.26). Catalysed by beta-fructofuranosidase: 130750221, 130753066, 130764350, 130769054, 130774681, 130789361.
Melibiose => D-Galactose + D-Glucose. Melibiose + H2O <=> D-Galactose + D-Glucose (R01101, EC 3.2.1.22). Catalysed by alpha-galactosidase: 130749957, 130763262, 130765112, 130769885, 130792314.
Raffinose => Stachyose. alpha-D-Galactosyl-(1->3)-1D-myo-inositol + Raffinose <=> myo-Inositol + Stachyose (R03418, EC 2.4.1.67). Catalysed by stachyose synthetase: STS (130751307).
Stachyose => D-Galactose + Raffinose. Stachyose + H2O <=> Raffinose + D-Galactose (R03634, EC 3.2.1.22). Catalysed by alpha-galactosidase: 130749957, 130763262, 130765112, 130769885, 130792314.
Stachyose => D-Gal alpha 1->6D-Gal alpha 1->6D-Glucose. Stachyose + H2O <=> D-Gal alpha 1->6D-Gal alpha 1->6D-Glucose + D-Fructose (R03635, EC 3.2.1.26). Catalysed by beta-fructofuranosidase: 130750221, 130753066, 130764350, 130769054, 130774681, 130789361.
D-Gal alpha 1->6D-Gal alpha 1->6D-Glucose => Melibiose + D-Galactose. D-Gal alpha 1->6D-Gal alpha 1->6D-Glucose + H2O <=> D-Galactose + Melibiose (R05549, EC 3.2.1.22). Catalysed by alpha-galactosidase: 130749957, 130763262, 130765112, 130769885, 130792314.
D-Glucose 1-phosphate <=> UDP-glucose. UTP + D-Glucose 1-phosphate <=> Diphosphate + UDP-glucose (R00289, EC 2.7.7.64, 2.7.7.9). Catalysed by UTP--glucose-1-phosphate uridylyltransferase: 130759181, 130777852, 130778146, 130783688, 130784879, 130785520; UDP-sugar pyrophosphorylase: 130758359, 130776324.
D-Glucose 1-phosphate <=> alpha-D-Glucose 6-phosphate (R00959, EC 5.4.2.2). Catalysed by phosphoglucomutase: PGM (130763586), 130765672, 130769175.
3-beta-D-Galactosyl-sn-glycerol <=> Glycerol + D-Galactose. 3-beta-D-Galactosyl-sn-glycerol + H2O <=> D-Galactose + Glycerol (R01104, EC 3.2.1.22). Catalysed by alpha-galactosidase: 130749957, 130763262, 130765112, 130769885, 130792314.
Epimelibiose <=> D-Mannose + D-Galactose. Epimelibiose + H2O <=> D-Mannose + D-Galactose (R01329, EC 3.2.1.22). Catalysed by alpha-galactosidase: 130749957, 130763262, 130765112, 130769885, 130792314.
Melibiitol <=> D-Sorbitol + D-Galactose. Melibiitol + H2O <=> D-Sorbitol + D-Galactose (R02926, EC 3.2.1.22). Catalysed by alpha-galactosidase: 130749957, 130763262, 130765112, 130769885, 130792314.
